Valine, leucine, and isoleucine metabolism in Desulfatibacillum aliphaticivorans DSM 15576
Subsystem of EMBL GEMs Desulfatibacillum aliphaticivorans DSM 15576, a genome-scale metabolic model of Desulfatibacillum aliphaticivorans DSM 15576. It holds 17 reactions and 16 genes.
The model file names no subsystems; reactions are grouped by the subsystem or pathway that their identifiers have in BiGG, VMH, KEGG or MetaCyc, so a group may be only a fragment of its pathway.

reaction | equation | compartment | EC | gene rule | PMID
3HBCOAHL: 3-hydroxyisobutyryl-CoA hydrolase | H2O + (S)-3-Hydroxyisobutyryl-CoA → CoA + H+ + 3-Hydroxy-2-methylpropanoate | cytosol | 3.1.2.4 | WP_015948513.1 | -
ACLS: Acetolactate synthase | H+ + 2 Pyruvate → (S)-2-Acetolactate + CO2 | cytosol | 2.2.1.6 | (WP_028313411.1 and WP_028314078.1) or (WP_028314078.1 and WP_028314079.1) or (WP_028314079.1 and WP_028316775.1) | -
KARA1: Ketol-acid reductoisomerase (2,3-dihydroxy-3-methylbutanoate) | (R)-2,3-Dihydroxy-3-methylbutanoate + NADP+ ⇌ (S)-2-Acetolactate + H+ + NADPH | cytosol | 1.1.1.86 | - | -
ACOADH2: Acyl CoA dehydrogenase  isobutyryl CoA | O2 + 2 Isobutyryl-CoA → 2 H2O + 2 2-Methylprop-2-enoyl-CoA | cytosol | 1.3.99.2 | WP_028316389.1 | -
DHAD1: Dihydroxy-acid dehydratase (2,3-dihydroxy-3-methylbutanoate) | (R)-2,3-Dihydroxy-3-methylbutanoate → 3-Methyl-2-oxobutanoate + H2O | cytosol | 4.2.1.9 | WP_028314077.1 or WP_051327337.1 | -
IPPS: 2-isopropylmalate synthase | 3-Methyl-2-oxobutanoate + Acetyl-CoA + H2O → 3-Carboxy-3-hydroxy-4-methylpentanoate + CoA + H+ | cytosol | 2.3.3.13 | WP_028314082.1 or WP_028314083.1 | -
IPPMIb: 2-isopropylmalate hydratase | 2-Isopropylmaleate + H2O ⇌ 3-Carboxy-3-hydroxy-4-methylpentanoate | cytosol | 4.2.1.33 | WP_012609330.1 and WP_028313822.1 | -
VALTA: Valine transaminase | 2-Oxoglutarate + L-Valine ⇌ 3-Methyl-2-oxobutanoate + L-Glutamate | cytosol | 2.6.1.6 | WP_012609538.1 or WP_028316504.1 | -
ILETA: Isoleucine transaminase | 2-Oxoglutarate + L-Isoleucine ⇌ (S)-3-Methyl-2-oxopentanoate + L-Glutamate | cytosol | 2.6.1.42 | WP_012609538.1 or WP_028316504.1 | -
LEUTA: Leucine transaminase | 2-Oxoglutarate + L-Leucine ⇌ 4-Methyl-2-oxopentanoate + L-Glutamate | cytosol | 2.6.1.67 | WP_012609538.1 or WP_028316504.1 | -
IPMD: 3-isopropylmalate dehydrogenase | 3-Carboxy-2-hydroxy-4-methylpentanoate + NAD+ → 3-Carboxy-4-methyl-2-oxopentanoate + H+ + NADH | cytosol | 1.1.1.85 | WP_012610379.1 | -
OMCDC: 2-Oxo-4-methyl-3-carboxypentanoate decarboxylation | 3-Carboxy-4-methyl-2-oxopentanoate + H+ → 4-Methyl-2-oxopentanoate + CO2 | cytosol | 1.1.1.85 | none (spontaneous) | -
IPPMIa: 3-isopropylmalate dehydratase | 3-Carboxy-2-hydroxy-4-methylpentanoate ⇌ 2-Isopropylmaleate + H2O | cytosol | 4.2.1.33 | WP_012609330.1 and WP_028313822.1 | -
THRD_L: L-threonine deaminase | L-Threonine → 2-Oxobutanoate + Ammonium | cytosol | 4.3.1.19 | WP_028316922.1 | -
ACHBS: 2-aceto-2-hydroxybutanoate synthase | 2-Oxobutanoate + H+ + Pyruvate → (S)-2-Aceto-2-hydroxybutanoate + CO2 | cytosol | 2.2.1.6 | (WP_028313411.1 and WP_028314078.1) or (WP_028314078.1 and WP_028314079.1) | -
KARA2: Ketol-acid reductoisomerase (2-Acetolactate) | (S)-2-Aceto-2-hydroxybutanoate + H+ + NADPH ⇌ (R)-2,3-Dihydroxy-3-methylpentanoate + NADP+ | cytosol | 1.1.1.86 | - | -
DHAD2: Dihydroxy-acid dehydratase (2,3-dihydroxy-3-methylpentanoate) | (R)-2,3-Dihydroxy-3-methylpentanoate → (S)-3-Methyl-2-oxopentanoate + H2O | cytosol | 4.2.1.9 | WP_028314077.1 or WP_051327337.1 | -

Genes: WP_015948513.1, WP_028313411.1, WP_028314078.1, WP_028314079.1, WP_028316775.1, WP_028316389.1, WP_028314077.1, WP_051327337.1, WP_012609538.1, WP_028316504.1, WP_012610379.1, WP_012609330.1, WP_028313822.1, WP_028314082.1, WP_028314083.1, WP_028316922.1